Organism: Pseudolysobacter antarcticus. Proteins placed by automatic annotation (unreviewed entries).

Sub-pathway: S-adenosyl-L-methionine from L-methionine
Step 1 of 1: methionine adenosyltransferase (EC 2.5.1.6). Genes: metK (ELE36_16895, A0A411HN50)
  L-methionine + ATP + H2O = S-adenosyl-L-methionine + phosphate + diphosphate [RHEA:21080]

Pathway: S-adenosyl-L-methionine biosynthesis (amino-acid biosynthesis) in Pseudolysobacter antarcticus.
